seleno-amino acid biosynthesis (plants) in Chlorella ohadii
Subsystem of Chlorella Ohadii GEM (fayazsoleymani/c_ohadii_GEM), a genome-scale metabolic model of Chlorella ohadii. It holds 4 reactions and 16 genes.
The model file names no subsystems; reactions are grouped by the subsystem or pathway that their identifiers have in BiGG, VMH, KEGG or MetaCyc, so a group may be only a fragment of its pathway.

1. serine acetyltransferase;serine O-acetyltransferase, EC 2.3.1.30
   acetyl-CoA [cytoplasm] + L-serine [cytoplasm] → pmet_SERINE-O-ACETTRAN-RXN [0]
   Genes: KAI7845689.1 or (KAI7841999.1 and KAI7845688.1)

2. selenocystathione synthase
   L-selenocysteine [cytoplasm] + O-phospho-L-homoserine [cytoplasm] → pmet_RXN-12728 [0]
   Genes: KAI7839042.1 or KAI7840160.1 or KAI7841107.1

3. selenocysteine synthase, EC 2.5.1.47
   O-acetyl-L-serine [chloroplast] + hydrogen selenide [chloroplast] → pmet_RXN-12726 [0]
   Genes: KAI7845595.1 or KAI7844831.1 or KAI7838295.1 or KAI7835790.1 or KAI7840072.1 or KAI7843704.1

4. RXN-12730, EC 2.1.1.14
   5-methyltetrahydropteroyl tri-L-glutamate [cytoplasm] + seleno-L-homocysteine [cytoplasm] → pmet_RXN-12730 [0]
   Genes: KAI7835802.1 and KAI7835803.1 and KAI7837900.1 and KAI7838967.1

Genes: KAI7845689.1, KAI7841999.1, KAI7845688.1, KAI7839042.1, KAI7840160.1, KAI7841107.1, KAI7845595.1, KAI7844831.1, KAI7838295.1, KAI7835790.1, KAI7840072.1, KAI7843704.1, KAI7835802.1, KAI7835803.1, KAI7837900.1, KAI7838967.1